# beta-Lactam resistance - Macrococcoides canis
KEGG pathway mcak01501
Organism: Macrococcoides canis (Prokaryotes > Bacteria > Bacilli > Macrococcoides)
Genes are placed on KEGG's reference pathway by orthology. The organism may not use every step.
Class: Human Diseases > Drug resistance: antimicrobial

Interactions and regulation (reference wiring, genes placed by orthology):
Key: -> activation, -| inhibition, => induced expression, =| repressed expression, --- binding, -+- dissociation, ..> indirect effect, -/- lost interaction, ... state change.
MCCS_00780 [blaZ] -| beta-Lactam antibiotics
beta-Lactam antibiotics -| MCCS_09820 [pbpA]; ponA; pbpF; MCCS_14850 [pbp3]
beta-Lactam antibiotics -> MCCS_00760 [mecR1]
MCCS_00760 [mecR1] -| MCCS_00750 [mecI]
MCCS_00750 [mecI] =| MCCS_00770 [mecA]; MCCS_00780 [blaZ]

Genes:
ybbD (MCCS_16290): putative lipoprotein YbbD precursor [K01207; EC 3.2.1.52]
MCCS_00780: beta-lactamase BlaZ-like protein [K18766; EC 3.5.2.6]
MCCS_00760: methicillin-resistance regulatory protein MecR1-like protein [K02547]
MCCS_00750: methicillin-resistance regulatory protein MecI-like protein [K02546]
MCCS_00770: penicillin-binding protein 2' MecB-like protein [K02545; EC 3.4.16.4]
MCCS_09820: hypothetical protein [K12552; EC 3.4.-.-]
MCCS_14850: hypothetical protein [K12553; EC 3.4.-.-]
ponA (MCCS_12850): Penicillin-binding protein 1A/1B [K05366; EC 2.4.99.28, 3.4.16.4]
pbpF (MCCS_18170): Penicillin-binding protein 1F [K03693]

Modules complete in this genome:
Methicillin resistance (M00625)
